Pathway: Mycolic acid biosynthesis - Acholeplasma laidlawii
KEGG pathway acl00074
Organism: Acholeplasma laidlawii (Prokaryotes > Bacteria > Mycoplasmatota > Acholeplasma)
Projected from a reference pathway through KEGG orthologs, so not all of it need apply to this organism.
Class: Metabolism > Lipid metabolism

Reactions
Malonyl-CoA + Acyl-carrier protein => Malonyl-[acyl-carrier protein]. Malonyl-CoA + Acyl-carrier protein <=> CoA + Malonyl-[acyl-carrier protein] (R01626, EC 2.3.1.39). Catalysed by [acyl-carrier-protein] S-malonyltransferase: fabD (ACL_0462).
Apo-[acyl-carrier protein] => Acyl-carrier protein. CoA + Apo-[acyl-carrier protein] <=> Adenosine 3',5'-bisphosphate + Acyl-carrier protein (R01625, EC 2.7.8.7). Catalysed by holo-[acyl-carrier protein] synthase: acpT (ACL_1341).

Other genes on the map
acpP (ACL_0241): acyl carrier protein [K02078]
